Organism: Triticum dicoccoides
Source: MapMan bin assignment (PLAZA 5.0)

Genes assigned to this bin (2):
- LOC119284493 (vacuolar protein-sorting-associated protein 37 homolog 1-like)
- LOC119291697 (vacuolar protein-sorting-associated protein 37 homolog 1-like)

MapMan bin: Vesicle trafficking > endocytic trafficking > ESCRT-mediated sorting > ESCRT-I complex > component VPS37
Identifier: 22.4.1.1.3
Parent bin: Vesicle trafficking > endocytic trafficking > ESCRT-mediated sorting > ESCRT-I complex
